ABC transporters - Halalkalicoccus jeotgali
KEGG pathway hje02010
Organism: Halalkalicoccus jeotgali (Prokaryotes > Archaea > Methanobacteriota > Halalkalicoccus)
Projected from a reference pathway through KEGG orthologs, so not all of it need apply to this organism.
Class: Environmental Information Processing > Membrane transport

[Interactions and regulation (reference wiring, genes placed by orthology)]
Orthophosphate is linked to the complex of HacjB3_04200 [pstB]/HacjB3_07640 [pstB] + HacjB3_04205 [pstA]/HacjB3_11535 [pstA] + HacjB3_04210 [pstC]/HacjB3_11540 [pstC] + HacjB3_04215 [pstS]/HacjB3_11545 [pstS] (relation type not given).
Molybdate/Tungstate is linked to the complex of HacjB3_15976 [wtpC] + HacjB3_15981 [wtpB] + HacjB3_15986 [wtpA] (relation type not given).
Tungstate is linked to the complex of HacjB3_00490 [tupC] + HacjB3_00485 [tupB] + HacjB3_00480 [tupA] (relation type not given).
Alkanesulfonate is linked to the complex of HacjB3_00170 [ssuB] + HacjB3_00165 [ssuC]/HacjB3_00175 [ssuC] + HacjB3_00180 [ssuA] (relation type not given).
Spermidine/Putrescine is linked to the complex of HacjB3_18463 [potA] + HacjB3_18468 [potB] + HacjB3_18473 [potC] + HacjB3_18453 [potD] (relation type not given).
Thiamine is linked to the complex of HacjB3_03195 [thiQ] + HacjB3_03190 [thiP] + HacjB3_03185 [thiB] (relation type not given).
Fe3+ is linked to the complex of HacjB3_09650 [afuC] + HacjB3_09615 [afuB] + HacjB3_09640 [afuA] (relation type not given).
Maltose/Maltodextrin is linked to HacjB3_07200 [msmX]/HacjB3_07540 [msmX] (relation type not given).
Galactose oligosaccharide/Cyclomaltodextrin/Maltodextrin is linked to HacjB3_07200 [msmX]/HacjB3_07540 [msmX] (relation type not given).
L-Valine/L-Leucine/L-Isoleucine is linked to the complex of HacjB3_15661 [livF] + HacjB3_15656 [livG] + HacjB3_15651 [livM] + HacjB3_15646 [livH] + HacjB3_15641 [livK] (relation type not given).
Melibiose/Raffinose/Isomaltotriose is linked to HacjB3_07200 [msmX]/HacjB3_07540 [msmX] (relation type not given).
Mannitol/D-Sorbitol is linked to HacjB3_07200 [msmX]/HacjB3_07540 [msmX] (relation type not given).
Urea is linked to the complex of HacjB3_03270 [urtE] + HacjB3_03265 [urtD] + HacjB3_03260 [urtC] + HacjB3_03255 [urtB] + HacjB3_03250 [urtA] (relation type not given).
Sucrose/Maltose/alpha,alpha-Trehalose is linked to HacjB3_07200 [msmX]/HacjB3_07540 [msmX] (relation type not given).
alpha,alpha-Trehalose/Maltose is linked to the complex of HacjB3_07195 [thuG] + HacjB3_07190 [thuF] (relation type not given).
Cellobiose is linked to HacjB3_07200 [msmX]/HacjB3_07540 [msmX] (relation type not given).
alpha-1,5-L-Arabinobiose/alpha-1,5-L-Arabinotriose/alpha-1,5-L-Arabinotetraose is linked to HacjB3_07200 [msmX]/HacjB3_07540 [msmX] (relation type not given).
Chitobiose is linked to HacjB3_07200 [msmX]/HacjB3_07540 [msmX] (relation type not given).
D-Glucose/D-Mannose is linked to the complex of HacjB3_07200 [msmX]/HacjB3_07540 [msmX] + HacjB3_07545 [gtsC] + HacjB3_07550 [gtsB] + HacjB3_07555 [gtsA] (relation type not given).
Adenosine/Inosine/Uridine is linked to the complex of HacjB3_13255 [bmpA] + HacjB3_13240 [nupC] + HacjB3_13250 [nupA] + HacjB3_13245 [nupB] (relation type not given).
Zinc cation is linked to the complex of HacjB3_09530 [znuC] + HacjB3_09525 [znuB] + HacjB3_09535 [znuA] (relation type not given).
AI-2/D-Ribose/D-Xylose is linked to the complex of HacjB3_19013 [rbsA] + HacjB3_19018 [rbsC] + HacjB3_19023 [rbsB]/HacjB3_19058 [rbsB] (relation type not given).
Biotin is linked to the complex of HacjB3_00440 [bioN] + HacjB3_00435 [bioM] + HacjB3_00430 [bioY] (relation type not given).
Biotin is linked to HacjB3_00430 [bioY] (relation type not given).

[Genes]
HacjB3_00480: molybdate transport protein [K05772]
HacjB3_00485: binding-protein-dependent transport systems inner membrane component [K05773]
HacjB3_00490: ABC transporter related protein [K06857; EC 7.3.2.6]
HacjB3_15986: ABC transporter substrate-binding protein [K15495]
HacjB3_15981: ABC transporter permease [K15496]
HacjB3_15976: ABC transporter ATP-binding protein [K15497; EC 7.3.2.5, 7.3.2.6]
HacjB3_00180: ABC-type nitrate/sulfonate/bicarbonate transport systems periplasmic component-like protein [K15553]
HacjB3_00165: ABC transporter permease protein [K15554]
HacjB3_00175: ABC transporter permease protein [K15554]
HacjB3_00170: hypothetical protein [K15555; EC 7.6.2.14]
HacjB3_09640: ABC-type iron(III) transport system,substrate-binding protein [K02012]
HacjB3_09615: binding-protein-dependent transport systems inner membrane component [K02011]
HacjB3_09650: ABC transporter related protein [K02010; EC 7.2.2.7]
HacjB3_03185: thiamine-binding periplasmic protein precursor-like protein [K02064]
HacjB3_03190: binding-protein-dependent transport systems inner membrane component [K02063]
HacjB3_03195: ABC transporter related protein [K02062; EC 7.6.2.15]
HacjB3_18453: extracellular solute-binding protein family 1 [K11069]
HacjB3_18473: binding-protein-dependent transport systems inner membrane component [K11070]
HacjB3_18468: binding-protein-dependent transport systems inner membrane component [K11071]
HacjB3_18463: ABC transporter related protein [K11072; EC 7.6.2.11]
HacjB3_07200: ABC transporter related protein [K10112; EC 7.5.2.-]
HacjB3_07540: ABC-type transport system ATP-binding protein (probable substrate sugar) [K10112; EC 7.5.2.-]
HacjB3_07190: binding-protein-dependent transport systems inner membrane component [K10237]
HacjB3_07195: binding-protein-dependent transport systems inner membrane component [K10238]
HacjB3_13255: ABC-type transport system periplasmic substrate-binding protein (probable substrate sugar) [K07335]
HacjB3_13245: ABC-type transport system permease protein (probable substrate sugar) [K23535]
HacjB3_13240: ABC-type ribose transport system, permease protein [K23536]
HacjB3_13250: ABC transporter related protein [K23537]
HacjB3_07555: extracellular solute-binding protein family 1 [K17315]
HacjB3_07550: binding-protein-dependent transport systems inner membrane component [K17316]
HacjB3_07545: binding-protein-dependent transport systems inner membrane component [K17317]
HacjB3_19023: ABC-type sugar transport system periplasmic component-like protein [K10439]
HacjB3_19058: ABC-type sugar transport system periplasmic component-like protein [K10439]
HacjB3_19018: sugar ABC transporter membrane protein [K10440]
HacjB3_19013: RbsA2 [K10441; EC 7.5.2.7]
HacjB3_04215: phosphate binding protein [K02040]
HacjB3_11545: phosphate ABC transporter phosphate-binding protein [K02040]
HacjB3_04210: phosphate ABC transporter, inner membrane subunit PstC [K02037]
HacjB3_11540: phosphate ABC transporter, inner membrane subunit PstC [K02037]
HacjB3_04205: phosphate ABC transporter, inner membrane subunit PstA [K02038]
HacjB3_11535: phosphate ABC transporter, inner membrane subunit PstA [K02038]
HacjB3_04200: phosphate ABC transporter ATP-binding protein [K02036; EC 7.3.2.1]
HacjB3_07640: phosphate ABC transporter ATP-binding protein [K02036; EC 7.3.2.1]
HacjB3_15641: Extracellular ligand-binding receptor [K01999]
HacjB3_15646: inner-membrane translocator [K01997]
HacjB3_15651: inner-membrane translocator [K01998]
HacjB3_15656: ABC transporter related protein [K01995]
HacjB3_15661: ABC transporter related protein [K01996]
HacjB3_03250: urea ABC transporter, substrate-binding protein [K11959]
HacjB3_03255: urea ABC transporter, permease protein UrtB [K11960]
HacjB3_03260: inner-membrane translocator [K11961]
HacjB3_03265: branched-chain amino acid transport system ATP-binding protein [K11962]
HacjB3_03270: ABC transporter related protein [K11963]
HacjB3_09535: ABC-type transport system periplasmic substrate-binding protein (probable substrate zinc) [K09815]
HacjB3_09525: ABC-3 protein [K09816]
HacjB3_09530: ABC transporter related protein [K09817; EC 7.2.2.20]
HacjB3_00430: BioY protein [K03523]
HacjB3_00440: cobalt ABC transporter permease [K16783]
HacjB3_00435: cobalt ABC transporter ATP-binding protein [K16784; EC 7.6.2.-]
